Organism: Phocaeicola vulgatus CL09T03C04. Proteins placed by automatic annotation (unreviewed entries).

Sub-pathway: L-lactaldehyde and glycerone phosphate from L-fucose
Step 1 of 3: L-fucose isomerase (EC 5.3.1.25). Genes: fucI (HMPREF1058_01468, I8ZXW1)
  L-fucose = L-fuculose [RHEA:17233]

Pathway: L-fucose degradation (carbohydrate degradation) in Phocaeicola vulgatus CL09T03C04.
